Organism: Sphingobacterium siyangense. Proteins placed by automatic annotation (unreviewed entries).

Member: aldose 1-epimerase (EC 5.1.3.3). Genes: BCY89_10035 (A0A420FN13), BCY89_22305 (A0A420G7M3), BCY89_01345 (A0A420GBU7)
  alpha-D-glucose = beta-D-glucose [RHEA:10264]

Pathway: hexose metabolism (carbohydrate metabolism) in Sphingobacterium siyangense.
